Biotin biosynthesis in Desulfotruncus arcticus DSM 17038

Class: Cofactor biosynthesis. Proteins placed by automatic annotation (unreviewed entries).

Sub-pathway: 7,8-diaminononanoate from 8-amino-7-oxononanoate (SAM route)
Step 1 of 1: adenosylmethionine--8-amino-7-oxononanoate transaminase (EC 2.6.1.62). Genes: bioA (SAMN05660649_03324, A0A1I2W2Q5)
  (8S)-8-amino-7-oxononanoate + S-adenosyl-L-methionine = S-adenosyl-4-methylsulfanyl-2-oxobutanoate + (7R,8S)-7,8-diammoniononanoate [RHEA:16861]

Sub-pathway: biotin from 7,8-diaminononanoate
Step 1 of 2: dethiobiotin synthase (EC 6.3.3.3). Genes: bioD (SAMN05660649_03323, A0A1I2W6H2)
  (7R,8S)-7,8-diammoniononanoate + CO2 + ATP = (4R,5S)-dethiobiotin + ADP + phosphate + 3 H(+) [RHEA:15805]
Step 2 of 2: biotin synthase (EC 2.8.1.6). Genes: bioB (SAMN05660649_03325, A0A1I2W503)
  (4R,5S)-dethiobiotin + (sulfur carrier)-SH + 2 reduced [2Fe-2S]-[ferredoxin] + 2 S-adenosyl-L-methionine = (sulfur carrier)-H + biotin + 2 5'-deoxyadenosine + 2 L-methionine + 2 oxidized [2Fe-2S]-[ferredoxin] [RHEA:22060]

Not placed at a step:
Member: 8-amino-7-oxononanoate synthase (EC 2.3.1.47). Genes: SAMN05660649_03322 (A0A1I2W808)
  6-carboxyhexanoyl-[ACP] + L-alanine + H(+) = (8S)-8-amino-7-oxononanoate + holo-[ACP] + CO2 [RHEA:42288]
